# GPC5
Organism: Homo sapiens
Evidence: text mining, prediction, high-throughput screens or automatic expansion of pathway diagrams; not curated as such by hand
Identifier: P78333
Protein name: Glypican-5

Text-mined or predicted regulation:
- Transcription factors without a cited paper, each regulates transcription of GPC5: ARNT, GTF2B, HES1, MAFG, ONECUT1, PAX8, POU4F2, PRDM1, SETDB1, SIX2, TWIST1, ZNF143 [ReMap, DoRothEA confidence D]; CEBPA, CTCF, EGR1, FOXA1, GATA2, GATA3, HNF4A, PRDM14, RUNX1, SOX2, SPI1, STAT1, TAL1, TFAP2C, ZNF263 [PAZAR, DoRothEA confidence D]; EP300, TRIM28 [ENCODE-proximal]